One subsystem of EMBL GEMs Deinococcus peraridilitoris DSM 19664, a genome-scale metabolic model of Deinococcus peraridilitoris DSM 19664: 23 reactions and 20 genes.
The model file names no subsystems; reactions are grouped by the subsystem or pathway that their identifiers have in BiGG, VMH, KEGG or MetaCyc, so a group may be only a fragment of its pathway.

1. Adenylosuccinate synthase, EC 6.3.4.4
   L-Aspartate + GTP + IMP → N6-(1,2-Dicarboxyethyl)-AMP + GDP + 2 H+ + Phosphate  (cytosol)
   Genes: WP_015234718.1

2. Adenylsuccinate lyase, EC 4.3.2.2
   N6-(1,2-Dicarboxyethyl)-AMP ⇌ AMP + Fumarate  (cytosol)
   Genes: WP_015236610.1

3. Adenylosuccinate lyase, EC 4.3.2.2
   (S)-2-[5-Amino-1-(5-phospho-D-ribosyl)imidazole-4-carboxamido]succinate ⇌ 5-Amino-1-(5-Phospho-D-ribosyl)imidazole-4-carboxamide + Fumarate  (cytosol)
   Genes: WP_015236610.1

4. Phosphoribosylaminoimidazolecarboxamide formyltransferase, EC 2.1.2.3
   10-Formyltetrahydrofolate + 5-Amino-1-(5-Phospho-D-ribosyl)imidazole-4-carboxamide ⇌ 5-Formamido-1-(5-phospho-D-ribosyl)imidazole-4-carboxamide + 5,6,7,8-Tetrahydrofolate  (cytosol)
   Genes: WP_015237450.1

5. IMP cyclohydrolase, EC 3.5.4.10
   H2O + IMP ⇌ 5-Formamido-1-(5-phospho-D-ribosyl)imidazole-4-carboxamide  (cytosol)
   Genes: WP_015237450.1

6. Phosphoribosylglycinamide formyltransferase, EC 2.1.2.2
   10-Formyltetrahydrofolate + N1-(5-Phospho-D-ribosyl)glycinamide ⇌ N2-Formyl-N1-(5-phospho-D-ribosyl)glycinamide + H+ + 5,6,7,8-Tetrahydrofolate  (cytosol)
   Genes: WP_015237124.1

7. Phosphoribosylformylglycinamidine synthase, EC 6.3.5.3
   ATP + N2-Formyl-N1-(5-phospho-D-ribosyl)glycinamide + L-Glutamine + H2O → ADP + 2-(Formamido)-N1-(5-phospho-D-ribosyl)acetamidine + L-Glutamate + H+ + Phosphate  (cytosol)
   Genes: WP_015234603.1 or WP_015234606.1

8. Phosphoribosylaminoimidazole synthase, EC 6.3.3.1
   ATP + 2-(Formamido)-N1-(5-phospho-D-ribosyl)acetamidine → ADP + 5-amino-1-(5-phospho-D-ribosyl)imidazole + 2 H+ + Phosphate  (cytosol)
   Genes: WP_015236995.1

9. Aspartate carbamoyltransferase, EC 2.1.3.2
   L-Aspartate + Carbamoyl phosphate → N-Carbamoyl-L-aspartate + H+ + Phosphate  (cytosol)
   Genes: WP_015237194.1

10. Dihydroorotase, EC 3.5.2.3
   (S)-Dihydroorotate + H2O ⇌ N-Carbamoyl-L-aspartate + H+  (cytosol)
   Genes: WP_015237195.1

11. CTP synthase (glutamine), EC 6.3.4.2
   ATP + L-Glutamine + H2O + UTP → ADP + CTP + L-Glutamate + 2 H+ + Phosphate  (cytosol)
   Genes: WP_015237154.1

12. Dihydoorotic acid dehydrogenase (quinone8)
   (S)-Dihydroorotate + Ubiquinone-8 → Orotate + Ubiquinol-8  (cytosol)
   Genes: WP_015237196.1

13. Orotate phosphoribosyltransferase, EC 2.4.2.10
   Orotidine 5'-phosphate + Diphosphate ⇌ Orotate + 5-Phospho-alpha-D-ribose 1-diphosphate  (cytosol)
   Genes: WP_015234821.1

14. Glutamine phosphoribosyldiphosphate amidotransferase, EC 2.4.2.14
   L-Glutamine + H2O + 5-Phospho-alpha-D-ribose 1-diphosphate → L-Glutamate + Diphosphate + 5-Phospho-beta-D-ribosylamine  (cytosol)
   Genes: WP_015234607.1

15. Phosphoribosylglycinamide synthase, EC 6.3.4.13
   ATP + Glycine + 5-Phospho-beta-D-ribosylamine ⇌ ADP + N1-(5-Phospho-D-ribosyl)glycinamide + H+ + Phosphate  (cytosol)
   Genes: WP_015237125.1

16. Dihydroorotic acid (menaquinone-8)
   (S)-Dihydroorotate + Menaquinone 8 → Menaquinol 8 + Orotate  (cytosol)
   Genes: WP_015237196.1

17. Dihydoorotic acid dehydrogenase  irreversible, EC 1.3.99.11
   (S)-Dihydroorotate + O2 → Hydrogen peroxide + Orotate  (cytosol)
   Genes: WP_015237196.1

18. IMP dehydrogenase, EC 1.1.1.205
   H2O + IMP + NAD+ → H+ + NADH + Xanthosine 5'-phosphate  (cytosol)
   Genes: WP_015234246.1 or WP_015236015.1

19. GMP synthase, EC 6.3.5.2
   ATP + Ammonium + Xanthosine 5'-phosphate → AMP + GMP + 2 H+ + Diphosphate  (cytosol)
   Genes: WP_015234126.1

20. Guanylate kinase  GMPdATP, EC 2.7.4.8
   DATP + GMP ⇌ DADP + GDP  (cytosol)
   Genes: WP_015235807.1

21. GMP synthase, EC 6.3.5.2
   ATP + L-Glutamine + H2O + Xanthosine 5'-phosphate → AMP + L-Glutamate + GMP + 2 H+ + Diphosphate  (cytosol)
   Genes: WP_015234126.1

22. Orotidine-5'-phosphate decarboxylase, EC 4.1.1.23
   H+ + Orotidine 5'-phosphate → CO2 + UMP  (cytosol)
   Genes: WP_015234862.1

23. Phosphoribosylaminoimidazolesuccinocarboxamide synthase, EC 6.3.2.6
   5-amino-1-(5-phospho-D-ribosyl)imidazole-4-carboxylate + L-Aspartate + ATP → (S)-2-[5-Amino-1-(5-phospho-D-ribosyl)imidazole-4-carboxamido]succinate + ADP + H+ + Phosphate  (cytosol)
   Genes: WP_085931706.1

Genes: WP_015236610.1, WP_015234718.1, WP_015237450.1, WP_015237194.1, WP_015237154.1, WP_015237196.1, WP_015237195.1, WP_015237124.1, WP_015235807.1, WP_015234607.1, WP_015234126.1, WP_015234246.1, WP_015236015.1, WP_015234862.1, WP_015234821.1, WP_015237125.1, WP_015236995.1, WP_085931706.1, WP_015234603.1, WP_015234606.1

Subsystem: Purine and Pyrimidine Biosynthesis